Protein homeostasis > protein quality control > ER Quality Control (ERQC) machinery > BiP chaperone system > nucleotide exchange factor (Grp170)
Zostera marina, MapMan bin assignment (PLAZA 5.0)

Identifier: 19.1.1.2.5
Parent bin: Protein homeostasis > protein quality control > ER Quality Control (ERQC) machinery > BiP chaperone system

Genes assigned to this bin (1):
- Zosma06g21400
